Organism: Labedaea rhizosphaerae. Proteins placed by automatic annotation (unreviewed entries).

Member: beta-ketoacyl-[acyl-carrier-protein] synthase III (EC 2.3.1.180). Genes: fabH (EV186_104133, A0A4R6S8Q5), fabH (EV186_109110, A0A4V3CXQ0)
  malonyl-[ACP] + acetyl-CoA + H(+) = 3-oxobutanoyl-[ACP] + CO2 + CoA [RHEA:12080]
Member: beta-ketoacyl-[acyl-carrier-protein] synthase I (EC 2.3.1.41); beta-ketoacyl-[acyl-carrier-protein] synthase II (EC 2.3.1.179). Genes: EV186_104135 (A0A4R6S9L9)
  a fatty acyl-[ACP] + malonyl-[ACP] + H(+) = a 3-oxoacyl-[ACP] + holo-[ACP] + CO2 [RHEA:22836]
  (9Z)-hexadecenoyl-[ACP] + malonyl-[ACP] + H(+) = 3-oxo-(11Z)-octadecenoyl-[ACP] + holo-[ACP] + CO2 [RHEA:55040]
Other members. Genes: acpP (EV186_104134, A0A4R6S8E6)

Pathway: fatty acid biosynthesis (lipid metabolism) in Labedaea rhizosphaerae.
